Pyruvate metabolism - Marinovum algicola
KEGG pathway malg00620
Organism: Marinovum algicola (Prokaryotes > Bacteria > Alphaproteobacteria > Marinovum)
The steps and any description are KEGG's general ones. This genome's genes are matched to them by orthology.
Class: Metabolism > Carbohydrate metabolism

Pyruvate oxidation, pyruvate => acetyl-CoA (module M00307, complete in this genome):
(1) Pyruvate + Thiamin diphosphate => 2-(alpha-Hydroxyethyl)thiamine diphosphate. Pyruvate + Thiamin diphosphate <=> 2-(alpha-Hydroxyethyl)thiamine diphosphate + CO2 (R00014, EC 1.2.4.1). Catalysed by pyruvate dehydrogenase E1 component subunit alpha: MALG_02097; pyruvate dehydrogenase E1 component subunit beta: MALG_02099; pyruvate dehydrogenase E1 component: MALG_01013.
(2) 2-(alpha-Hydroxyethyl)thiamine diphosphate + Enzyme N6-(lipoyl)lysine <=> [Dihydrolipoyllysine-residue acetyltransferase] S-acetyldihydrolipoyllysine + Thiamin diphosphate (R03270, EC 1.2.4.1). Catalysed by pyruvate dehydrogenase E1 component subunit alpha: MALG_02097; pyruvate dehydrogenase E1 component subunit beta: MALG_02099; pyruvate dehydrogenase E1 component: MALG_01013.
(3) [Dihydrolipoyllysine-residue acetyltransferase] S-acetyldihydrolipoyllysine <=> Acetyl-CoA + Enzyme N6-(dihydrolipoyl)lysine. Acetyl-CoA + Enzyme N6-(dihydrolipoyl)lysine <=> CoA + [Dihydrolipoyllysine-residue acetyltransferase] S-acetyldihydrolipoyllysine (R02569, EC 2.3.1.12). Catalysed by pyruvate dehydrogenase E2 component (dihydrolipoyllysine-residue acetyltransferase): MALG_02101, MALG_01014.
- Alternative to steps 1-3: Pyruvate => Acetyl-CoA. Pyruvate + CoA + NAD+ <=> Acetyl-CoA + CO2 + NADH + H+ (R00209, EC 1.2.1.104). Catalysed by pyruvate dehydrogenase E1 component subunit alpha: MALG_02097; pyruvate dehydrogenase E1 component subunit beta: MALG_02099; pyruvate dehydrogenase E1 component: MALG_01013; dihydrolipoyl dehydrogenase: MALG_04601, MALG_02054, MALG_00276, MALG_02755, MALG_01015; pyruvate dehydrogenase E2 component (dihydrolipoyllysine-residue acetyltransferase): MALG_02101, MALG_01014.
(4) Enzyme N6-(dihydrolipoyl)lysine <=> Enzyme N6-(lipoyl)lysine. Enzyme N6-(dihydrolipoyl)lysine + NAD+ <=> Enzyme N6-(lipoyl)lysine + NADH + H+ (R07618, EC 1.8.1.4). Catalysed by dihydrolipoyl dehydrogenase: MALG_04601, MALG_02054, MALG_00276, MALG_02755, MALG_01015.

CAM (Crassulacean acid metabolism), light (module M00169, complete in this genome):
(1) (S)-Malate <=> Pyruvate + CO2. (S)-Malate + NADP+ <=> Pyruvate + CO2 + NADPH + H+ (R00216, EC 1.1.1.40). Catalysed by malate dehydrogenase (oxaloacetate-decarboxylating)(NADP+): MALG_00681, MALG_03572.
(2) Pyruvate <=> Phosphoenolpyruvate. ATP + Pyruvate + Orthophosphate <=> AMP + Phosphoenolpyruvate + Diphosphate (R00206, EC 2.7.9.1). Catalysed by pyruvate, orthophosphate dikinase: MALG_02182.

Further reactions:
- Acetyl-CoA <=> Acetyl phosphate. Acetyl-CoA + Orthophosphate <=> CoA + Acetyl phosphate (R00230, EC 2.3.1.8). Catalysed by phosphate acetyltransferase: MALG_04153, MALG_03296, MALG_04852.
- Oxaloacetate <=> (S)-Malate. (S)-Malate + NAD+ <=> Oxaloacetate + NADH + H+ (R00342, EC 1.1.1.37). Catalysed by malate dehydrogenase: MALG_02748.
- Phosphoenolpyruvate => Pyruvate. ATP + Pyruvate <=> ADP + Phosphoenolpyruvate (R00200, EC 2.7.1.40). Catalysed by pyruvate kinase: MALG_00352.
- Acetyl phosphate => Acetate. Acetyl phosphate + H2O <=> Acetate + Orthophosphate (R00317, EC 3.6.1.7). Catalysed by acylphosphatase: MALG_00832.
- Acetate <=> Acetyl-CoA. ATP + Acetate + CoA <=> ADP + Acetyl-CoA + Orthophosphate (R00229, EC 6.2.1.13). Catalysed by acetate---CoA ligase (ADP-forming) subunit beta: MALG_03806; acetate---CoA ligase (ADP-forming): MALG_03791, MALG_03802, MALG_03805.
- Acetate <=> Acetyl adenylate. ATP + Acetate <=> Diphosphate + Acetyl adenylate (R00316, EC 6.2.1.1). Catalysed by acetyl-CoA synthetase: MALG_03744, MALG_04867, MALG_02537.
- Acetyl adenylate <=> Acetyl-CoA. Acetyl adenylate + CoA <=> AMP + Acetyl-CoA (R00236, EC 6.2.1.1). Catalysed by acetyl-CoA synthetase: MALG_03744, MALG_04867, MALG_02537.
- Acetyl-CoA => Acetoacetyl-CoA. 2 Acetyl-CoA <=> CoA + Acetoacetyl-CoA (R00238, EC 2.3.1.9). Catalysed by acetyl-CoA C-acetyltransferase: MALG_04595, MALG_02995, MALG_03458, MALG_04865, MALG_03019, MALG_02528, MALG_00278, MALG_02798.
- Acetyl-CoA => (S)-Malate. (S)-Malate + CoA <=> Acetyl-CoA + H2O + Glyoxylate (R00472, EC 2.3.3.9). Catalysed by malate synthase: MALG_01102.
- Pyruvate => Oxaloacetate. ATP + Pyruvate + HCO3- <=> ADP + Orthophosphate + Oxaloacetate (R00344, EC 6.4.1.1). Catalysed by pyruvate carboxylase: MALG_00150.
- Acetyl-CoA => Malonyl-CoA. ATP + Acetyl-CoA + HCO3- <=> ADP + Orthophosphate + Malonyl-CoA (R00742, EC 6.4.1.2). Catalysed by acetyl-CoA carboxylase, biotin carboxylase subunit: MALG_02422; acetyl-CoA carboxylase carboxyl transferase subunit alpha: MALG_03011; acetyl-CoA carboxylase carboxyl transferase subunit beta: MALG_03261; acetyl-CoA carboxylase biotin carboxyl carrier protein: MALG_02421; acetyl-CoA/propionyl-CoA/long-chain acyl-CoA carboxylase, biotin carboxylase, biotin carboxyl carrier protein: MALG_03733.
- Acetyl-CoA <=> Acetate. Acetyl-CoA + Propanoate <=> Acetate + Propanoyl-CoA (R00928, EC 2.8.3.1). Catalysed by propionate CoA-transferase: MALG_00759, MALG_00772.
- Acetyl-CoA => alpha-Isopropylmalate. alpha-Isopropylmalate + CoA <=> Acetyl-CoA + 3-Methyl-2-oxobutanoic acid + H2O (R01213, EC 2.3.3.13). Catalysed by 2-isopropylmalate synthase: MALG_00573, MALG_01403.
- (R)-Lactate => Pyruvate. (R)-Lactate + 2 Ferricytochrome c <=> Pyruvate + 2 Ferrocytochrome c + 2 H+ (R00197, EC 1.1.2.4). Catalysed by D-lactate dehydrogenase (cytochrome): MALG_01082, MALG_00198.
- Oxaloacetate <=> Phosphoenolpyruvate. ATP + Oxaloacetate <=> ADP + Phosphoenolpyruvate + CO2 (R00341, EC 4.1.1.49). Catalysed by phosphoenolpyruvate carboxykinase (ATP): MALG_02922.
- Phosphoenolpyruvate => Pyruvate. Nucleoside triphosphate + Pyruvate <=> NDP + Phosphoenolpyruvate (R02320, EC 2.7.1.40). Catalysed by pyruvate kinase: MALG_00352.
- (S)-Malate <=> Fumarate. (S)-Malate <=> Fumarate + H2O (R01082, EC 4.2.1.2). Catalysed by fumarate hydratase, class II: MALG_01910.
- (S)-Lactate => Pyruvate. (S)-Lactate + 2 Ferricytochrome c <=> Pyruvate + 2 Ferrocytochrome c + 2 H+ (R00196, EC 1.1.2.3). Catalysed by L-lactate dehydrogenase (cytochrome): MALG_01295, MALG_03969, MALG_02611.
- Acetaldehyde <=> Acetate. Acetaldehyde + NAD+ + H2O <=> Acetate + NADH + H+ (R00710, EC 1.2.1.3). Catalysed by aldehyde dehydrogenase (NAD+): MALG_03430, MALG_03453, MALG_00387.
- Ethanol <=> Acetaldehyde. Ethanol + NAD+ <=> Acetaldehyde + NADH + H+ (R00754, EC 1.1.1.1). Catalysed by S-(hydroxymethyl)glutathione dehydrogenase / alcohol dehydrogenase: MALG_01134.
- (R)-S-Lactoylglutathione => (R)-Lactate. (R)-S-Lactoylglutathione + H2O <=> Glutathione + (R)-Lactate (R01736, EC 3.1.2.6). Catalysed by hydroxyacylglutathione hydrolase: MALG_00596.
- (R)-Lactaldehyde <=> Methylglyoxal. (R)-Lactaldehyde + NAD+ <=> Methylglyoxal + NADH + H+ (R02527, EC 1.1.1.79). Catalysed by glyoxylate/hydroxypyruvate reductase: MALG_04196, MALG_00170.
- Methylglyoxal => Pyruvate. Methylglyoxal + NAD+ + H2O <=> Pyruvate + NADH + H+ (R00203, EC 1.2.1.22). Catalysed by lactaldehyde dehydrogenase / glycolaldehyde dehydrogenase: MALG_04585, MALG_00758.
- (S)-Lactaldehyde => (S)-Lactate. (S)-Lactaldehyde + NAD+ + H2O <=> (S)-Lactate + NADH + H+ (R01446, EC 1.2.1.22). Catalysed by lactaldehyde dehydrogenase / glycolaldehyde dehydrogenase: MALG_04585, MALG_00758.
- (R)-S-Lactoylglutathione <=> Methylglyoxal. (R)-S-Lactoylglutathione <=> Glutathione + Methylglyoxal (R02530, EC 4.4.1.5). Catalysed by lactoylglutathione lyase: MALG_00709, MALG_04602, MALG_01268.

Modules complete in this genome:
- Pyruvate oxidation, pyruvate => acetyl-CoA (M00307)
- CAM (Crassulacean acid metabolism), light (M00169)
